UMP biosynthesis via de novo pathway in Ancylobacter novellus DSM 506

Class: Pyrimidine metabolism. Proteins placed by automatic annotation (unreviewed entries).

Sub-pathway: (S)-dihydroorotate from bicarbonate
Step 1 of 3: carbamoyl-phosphate synthase (glutamine-hydrolyzing) (EC 6.3.5.5); glutaminase (EC 3.5.1.2). Genes: carA (Snov_2354, D7A2I6)
  hydrogencarbonate + L-glutamine + 2 ATP + H2O = carbamoyl phosphate + L-glutamate + 2 ADP + phosphate + 2 H(+) [RHEA:18633]
  L-glutamine + H2O = L-glutamate + NH4(+) [RHEA:15889]
Step 1 of 3: carbamoyl-phosphate synthase (glutamine-hydrolyzing) (EC 6.3.5.5); carbamoyl-phosphate synthase (ammonia) (EC 6.3.4.16). Genes: carB (Snov_2356, D7A2I8)
  hydrogencarbonate + L-glutamine + 2 ATP + H2O = carbamoyl phosphate + L-glutamate + 2 ADP + phosphate + 2 H(+) [RHEA:18633]
  hydrogencarbonate + NH4(+) + 2 ATP = carbamoyl phosphate + 2 ADP + phosphate + 2 H(+) [RHEA:18029]
Step 2 of 3: aspartate carbamoyltransferase (EC 2.1.3.2). Genes: pyrB (Snov_1518, D7A9Q2)
  carbamoyl phosphate + L-aspartate = N-carbamoyl-L-aspartate + phosphate + H(+) [RHEA:20013]
Step 3 of 3: dihydroorotase (EC 3.5.2.3). Genes: pyrC (Snov_1517, D7A9Q1)
  (S)-dihydroorotate + H2O = N-carbamoyl-L-aspartate + H(+) [RHEA:24296]

Sub-pathway: orotate from (S)-dihydroorotate (quinone route)
Step 1 of 1: dihydroorotate dehydrogenase (quinone) (EC 1.3.5.2). Genes: Snov_0065 (D6ZZY8)
  (S)-dihydroorotate + a quinone = orotate + a quinol [RHEA:30187]

Sub-pathway: UMP from orotate
Step 1 of 2: orotate phosphoribosyltransferase (EC 2.4.2.10). Genes: pyrE (Snov_1632, D7AAD4)
  orotidine 5'-phosphate + diphosphate = orotate + 5-phospho-alpha-D-ribose 1-diphosphate [RHEA:10380]
Step 2 of 2: orotidine-5'-phosphate decarboxylase (EC 4.1.1.23). Genes: pyrF (Snov_4023, D7A0H2)
  orotidine 5'-phosphate + H(+) = UMP + CO2 [RHEA:11596]
